Cholesterol biosynthesis in Penelope pileata

Class: Steroid biosynthesis. Proteins placed by automatic annotation (unreviewed entries).

Member: Delta(14)-sterol reductase (EC 1.3.1.70). Genes: Lbr (PENPIL_R09444, A0A851NNB7)
  4,4-dimethyl-5alpha-cholesta-8,24-dien-3beta-ol + NADP(+) = 4,4-dimethyl-5alpha-cholesta-8,14,24-trien-3beta-ol + NADPH + H(+) [RHEA:18561]
  5alpha-cholest-8,14-dien-3beta-ol + NADPH + H(+) = 5alpha-cholest-8-en-3beta-ol + NADP(+) [RHEA:46456]
  4,4-dimethyl-8,14-cholestadien-3beta-ol + NADPH + H(+) = 4,4-dimethyl-5alpha-cholest-8-en-3beta-ol + NADP(+) [RHEA:46812]
Member: diphosphomevalonate decarboxylase (EC 4.1.1.33). Genes: Mvd (PENPIL_R08667, A0A851NPI2)
  (R)-5-diphosphomevalonate + ATP = isopentenyl diphosphate + ADP + CO2 + phosphate [RHEA:23732]
Member: 7-dehydrocholesterol reductase (EC 1.3.1.21). Genes: Dhcr7 (PENPIL_R10464, A0A851P3X6)
  cholesterol + NADP(+) = 7-dehydrocholesterol + NADPH + H(+) [RHEA:23984]
  7-dehydrodesmosterol + NADPH + H(+) = desmosterol + NADP(+) [RHEA:46740]
